Organism: Brassica oleracea
Source: MapMan bin assignment (PLAZA 5.0)

Genes assigned to this bin (1):
- BolSC28t60373H

MapMan bin: Cellular respiration > oxidative phosphorylation > cytochrome c reductase complex > component cytochrome b
Identifier: 2.4.3.1
Parent bin: Cellular respiration > oxidative phosphorylation > cytochrome c reductase complex
